KBase model GCF_000404165.1: Pyrimidine metabolism
Organism: Methanobrevibacter sp. AbM4
30 reactions and 22 genes.
The model file names no subsystems; reactions are grouped by the subsystem or pathway that their identifiers have in BiGG, VMH, KEGG or MetaCyc, so a group may be only a fragment of its pathway.

reaction | equation | compartment | EC | gene rule | PMID
ATP:CMP phosphotransferase | ATP + CMP + H+ ⇌ ADP + CDP | cytosol | 2.7.4.14, 2.7.4.25 | cmk [ABM4_RS06215] | -
ATP:CDP phosphotransferase | ATP + CDP ⇌ ADP + CTP | cytosol | 2.7.4.6 | ndk [ABM4_RS03550] | -
2'-Deoxyuridine 5'-triphosphate:oxydized-thioredoxin 2'-oxidoreductase | CTP + trdrd → H2O + dCTP + trdox | cytosol | 1.17.4.2 | nrdD [ABM4_RS00765] | -
ATP:dCDP phosphotransferase | ATP + dCDP ⇌ ADP + dCTP | cytosol | 2.7.4.6 | ndk [ABM4_RS03550] | -
dCTP aminohydrolase | H2O + H+ + dCTP → NH3 + dUTP | cytosol | 3.5.4.13 | dcd [ABM4_RS06680] | -
ATP:dUDP phosphotransferase | ATP + dUDP ⇌ ADP + dUTP | cytosol | 2.7.4.6 | ndk [ABM4_RS03550] | -
dUTP nucleotidohydrolase | H2O + dUTP → PPi + 2 H+ + dUMP | cytosol | 3.6.1.19, 3.6.1.23 | ABM4_RS01015 | -
2'-Deoxyuridine 5'-monophosphate phosphohydrolase | H2O + dUMP → Phosphate + Deoxyuridine | cytosol | 3.1.3.5 | surE [ABM4_RS00330] | -
5,10-Methylenetetrahydrofolate:dUMP C-methyltransferase | 5-10-Methylenetetrahydrofolate + dUMP → dTMP + Dihydrofolate | cytosol | 2.1.1.45 | ABM4_RS03045 | -
ATP:dTMP phosphotransferase | ATP + H+ + dTMP ⇌ ADP + dTDP | cytosol | 2.7.4.12, 2.7.4.13, 2.7.4.9 | tmk [ABM4_RS06945] | -
ATP:dTDP phosphotransferase | ATP + dTDP ⇌ ADP + TTP | cytosol | 2.7.4.6 | ndk [ABM4_RS03550] | -
NADPH:oxidized-thioredoxin oxidoreductase | NADPH + H+ + trdox ⇌ NADP + trdrd | cytosol | 1.6.4.5, 1.8.1.9 | ABM4_RS03940 | -
2'-Deoxyuridine 5'-triphosphate:oxydized-thioredoxin 2'-oxidoreductase | UTP + trdrd → H2O + dUTP + trdox | cytosol | 1.17.4.2 | nrdD [ABM4_RS00765] | -
UTP:ammonia ligase(ADP-forming) | ATP + NH3 + UTP ⇌ ADP + Phosphate + CTP + 2 H+ | cytosol | 6.3.4.2 | pyrG [ABM4_RS04100] | -
CTP aminohydrolase | H2O + CTP + H+ → NH3 + UTP | cytosol | 3.5.4.13 | dcd [ABM4_RS06680] | -
UTP:L-glutamine amido-ligase (ADP-forming) | H2O + ATP + L-Glutamine + UTP → ADP + Phosphate + L-Glutamate + CTP + 2 H+ | cytosol | 6.3.4.2 | pyrG [ABM4_RS04100] | -
ATP:UDP phosphotransferase | ATP + UDP ⇌ ADP + UTP | cytosol | 2.7.4.6 | ndk [ABM4_RS03550] | -
ATP:dCMP phosphotransferase | ATP + H+ + dCMP ⇌ ADP + dCDP | cytosol | 2.7.4.14, 2.7.4.25 | cmk [ABM4_RS06215] | -
Cytosine aminohydrolase | H2O + H+ + Cytosine → NH3 + Uracil | cytosol | 3.5.4.1 | ABM4_RS00775 | -
uracil hydro-lyase (adding D-ribose 5-phosphate;pseudouridine-5'-phosphate-forming) | Uracil + ribose-5-phosphate → H2O + Pseudouridine 5'-phosphate | cytosol | 3.2.-.-, 4.2.1.70 | truA [ABM4_RS02495] | -
UMP:diphosphate phospho-alpha-D-ribosyltransferase | Uracil + PRPP → PPi + H+ + UMP | cytosol | 2.4.2.9 | upp [ABM4_RS06730] | -
ATP:UMP phosphotransferase | ATP + H+ + UMP → ADP + UDP | cytosol | 2.7.4.14, 2.7.4.22, 2.7.4.4 | - | -
Uridine:phosphate alpha-D-ribosyltransferase | Phosphate + Uridine ⇌ Uracil + Ribose 1-phosphate | cytosol | 2.4.2.2, 2.4.2.3 | udp [ABM4_RS01480] | -
Orotidine-5'-phosphate:diphosphate phospho-alpha-D-ribosyl-transferase | PRPP + Orotate → PPi + H+ + Orotidylic acid | cytosol | 2.4.2.10 | pyrE [ABM4_RS06620] and ABM4_RS02285 | -
orotidine-5'-phosphate carboxy-lyase (UMP-forming) | H+ + Orotidylic acid → CO2 + UMP | cytosol | 4.1.1.23 | pyrF [ABM4_RS03730] | -
(S)-Dihydroorotate amidohydrolase | H2O + S-Dihydroorotate ⇌ H+ + N-Carbamoyl-L-aspartate | cytosol | 3.5.2.3 | pyrC [ABM4_RS07500] | -
ITP:cytidine 5'-phosphotransferase | ITP + Cytidine ⇌ CMP + H+ + IDP | cytosol | 2.7.1.48 | cmk [ABM4_RS06215] | -
5-Methylcytosine aminohydrolase | H2O + H+ + 5-Methylcytosine → NH3 + Thymine | cytosol | 3.5.4.1 | ABM4_RS00775 | -
hydrogen-carbonate:L-glutamine amido-ligase (ADP-forming, carbamate-phosphorylating) | H2O + 2 ATP + L-Glutamine + H2CO3 → 2 ADP + Phosphate + L-Glutamate + 2 H+ + Carbamoylphosphate | cytosol | 6.3.5.5 | carB [ABM4_RS01885] and carA [ABM4_RS01880] | -
Carbamoyl-phosphate:L-aspartate carbamoyltransferase | L-Aspartate + Carbamoylphosphate → Phosphate + H+ + N-Carbamoyl-L-aspartate | cytosol | 2.1.3.2 | pyrB [ABM4_RS00010] or pyrI [ABM4_RS02460] | -